L-isoleucine biosynthesis in Mycobacterium seoulense

Class: Amino-acid biosynthesis. Proteins placed by automatic annotation (unreviewed entries).

Sub-pathway: 2-oxobutanoate from L-threonine
Step 1 of 1: threonine ammonia-lyase (EC 4.3.1.19). Genes: ilvA (MSEO_10480, A0A7I7NVP0)
  L-threonine = 2-oxobutanoate + NH4(+) [RHEA:22108]

Sub-pathway: L-isoleucine from 2-oxobutanoate
Step 1 of 4: acetolactate synthase (EC 2.2.1.6). Genes: ilvB (MSEO_03850, A0A7I7NT83), ilvH (MSEO_03860, A0A7I7NTA4), ilvG (MSEO_14030, A0A7I7NXI6), ilvX (MSEO_33940, A0A7I7P2B6), MSEO_41390 (A0A7I7P524), MSEO_43290 (A0A7I7P5L1), MSEO_48940 (A0A7I7P6H1)
  2 pyruvate + H(+) = (2S)-2-acetolactate + CO2 [RHEA:25249]
Step 2 of 4: ketol-acid reductoisomerase (NADP(+)) (EC 1.1.1.86); ketol-acid reductoisomerase [NAD(P)(+)] (EC 1.1.1.383). Genes: ilvC (MSEO_03870, A0A7I7NWH6)
  (2R)-2,3-dihydroxy-3-methylbutanoate + NADP(+) = (2S)-2-acetolactate + NADPH + H(+) [RHEA:22068]
  (2R,3R)-2,3-dihydroxy-3-methylpentanoate + NADP(+) = (S)-2-ethyl-2-hydroxy-3-oxobutanoate + NADPH + H(+) [RHEA:13493]
Step 3 of 4: dihydroxy-acid dehydratase (EC 4.2.1.9). Genes: ilvD (MSEO_42740, A0A7I7P4U6)
  (2R,3R)-2,3-dihydroxy-3-methylpentanoate = (S)-3-methyl-2-oxopentanoate + H2O [RHEA:27694]
  (2R)-2,3-dihydroxy-3-methylbutanoate = 3-methyl-2-oxobutanoate + H2O [RHEA:24809]
Step 4 of 4: branched-chain-amino-acid transaminase (EC 2.6.1.42). Genes: ilvE (MSEO_18950, A0A7I7NXJ3)
  L-valine + 2-oxoglutarate = 3-methyl-2-oxobutanoate + L-glutamate [RHEA:24813]
  L-isoleucine + 2-oxoglutarate = (S)-3-methyl-2-oxopentanoate + L-glutamate [RHEA:24801]
  L-leucine + 2-oxoglutarate = 4-methyl-2-oxopentanoate + L-glutamate [RHEA:18321]
